photosynthesis light reactions

Organism: Prunus avium
Source: SweetcherryCyc enzyme list, placed on PMN pathways by enzyme name (computationally predicted pathway/genome database)

Identifier: PWY-101
Pathway class: Electron Transfer Chains; Photosynthesis
Part of: oxygenic photosynthesis
Expected taxonomic range: Cyanobacteriota; Dictyochophyceae; Glaucocystophyceae; Chlorarachniophyceae; Raphidophyceae; Eustigmatophyceae; Dinophyceae; Chromerida; Bacillariophyta; Cryptophyta; Haptophyceae; Xanthophyceae; Chlorophyta; Euglenozoa; Rhodophyta; Phaeophyceae; Chrysophyceae; Bacteria; Viridiplantae
Evidence in the reference record: experimental

Summary (from the reference record of this pathway):
Photosynthesis is composed of two processes, the light reactions and the dark reactions. The light reactions take place in the two photosystems - photosystem I and photosystem II, where light energy is harvested and is used to power the transfer of electrons from water, via a series of electron donors and acceptors, to the final acceptor NADP+, which is reduced to NADPH. The NADPH generated by the light reactions is used for sugar synthesis in the dark reactions. The light reactions also generate a proton motive force across the thylakoid membrane, and the proton gradient is used to synthesize ATP. There are two general chemical reactions involved in the light reactions: water oxidation in photosystem II, and NADP reduction in photosystem I. Both of the photosystems are large multiprotein complexes contained within the thylakoid membranes of all types of plants, algae and cyanobacteria, and both photosystems capture the light by means of large antennae systems, consisting of chlorophylls and carotenoids. Photosystem II (PSII) utilizes solar energy for splitting water molecules, and transfers the electrons obtained from the water molecule via an electron transfer chain that ends with a plastoquinone. The excitation of the photosystem II reaction center (RC) via light absorption by chlorophylls in the antenna drives the transfer of a very high potential electron from the cluster of four chlorophylls bound to the D1- and D2-proteins (known as P680) to a pheophytin acceptor, resulting in a P680* radical. The radical transfers the electron to a firmly bound a plastoquinone (PQ) called QA, which transfers it to a second, not firmly bound PQ, called QB. When QB is fully reduced and protonated to PLASTOQUINOL-1 (PQH2) form, it diffuses from the QB-binding site into the lipid matrix of the membrane (for more information see photosystem II). The path between the two photosystems is not direct. The QB plastoquinone first transfers the electrons to a third complex, the plastoquinol--plastocyanin reductase (better known as the cytochrome b6f complex monomer), where the electrons are transferred to the protein plastocyanin. Finally plastocyanin travels to photosystem I, and delivers the electrons to one of its components, P700, which is located on the inside of the thylakoids (the lumen). photosystem I (PS I) catalyzes the light driven electron transfer from plastocyanin to a ferredoxin, which is on the stromal side of the membrane. As in photosystem II, photosystem I performs both light capturing and electron transfer. The light capturing is performed by the large antenna system that consists of 90 antenna chlorophylls and 22 carotenoids. The electron transport chain consists of six chlorophylls, two phylloquinones and three [4Fe-4S] iron-sulfur clusters. The electron transfer chain of PS I starts with P700, a heterodimer of a chlorophyll a and a chlorophyll a' (the C13 epimer of chlorophyll a). As in photosystem II, a high energy electron is removed from P700 after excitation by light, and that electron is transferred through the system. The role of the electron delivered from photosystem II by plastocyanin is to re-reduce P700. From P700 the electron is transferred stepwise to A (a chlorophyll a molecule), A0 (another chlorophyll a molecule), A1 (a phylloquinone molecule) and then through three 4Fe4S clusters, named FX, FA and FB. From the terminal 4Fe4S cluster, FB, the electron is transferred to the 2Fe2S cluster of a ferredoxin, which leaves photosystem I and transfers the electron to the ferredoxin-NADP oxidoreductase (EC 1.18.1.2), where NADP+ is finally reduced to NADPH. Under conditions of iron limitation, a flavodoxin may replace the ferredoxin [PMID 15977059]. Cyanobacterial PS I can exist in both trimeric and monomeric forms. The trimeric form has been shown to be the prominent oligomeric state at low light intensity. The monomeric unit of PSI from Synechococcus elongatus consists of 12 protein subunits, to which 127 cofactors are non-covalently bound. Some components of photosystem I and photosystem II in plants are different from those in photosynthetic microbes.

Steps:
1. hν [cytosol] + 2 plastoquinone + 4 H+ [out] + 2 H2O [in] => 2 plastoquinol + 4 H+ [in] + dioxygen [in] (EC 1.10.3.9; PSII-RXN)
   enzyme: photosystem II, encoded by PAV_SC0000069.1_G190.1.MK, PAV_SC0009857.1_G030.1.MK, PAV_SC0010327.1_G020.1.MK, PAV_SC0000108.1_G020.1.MK, PAV_SC0000108.1_G030.1.MK, PAV_SC0000129.1_G660.1.MK, PAV_SC0000144.1_G090.1.MK, PAV_SC0001236.1_G190.1.MK, PAV_SC0001258.1_G270.1.MK, PAV_SC0001314.1_G060.1.MK, PAV_SC0000398.1_G200.1.MK, PAV_SC0000454.1_G180.1.MK, PAV_SC0000600.1_G520.1.MK
2. a plastoquinol + 2 oxidized plastocyanin [in] + 2 H+ [out] => a plastoquinone + 4 H+ [in] + 2 reduced plastocyanin [in] (EC 7.1.1.6; PLASTOQUINOL--PLASTOCYANIN-REDUCTASE-RXN)
   enzyme: plastoquinol-plastocyanin reductase, encoded by PAV_SC0001862.1_G230.1.MK, PAV_SC0002360.1_G860.1.MK
3. hν [cytosol] + a reduced plastocyanin [in] + an oxidized ferredoxin [iron-sulfur] cluster [out] => an oxidized plastocyanin [in] + a reduced ferredoxin [iron-sulfur] cluster [out] (EC 1.97.1.12; RXN-15479)
   enzyme: photosystem I, encoded by PAV_SC0000744.1_G390.1.MK, PAV_SC0000787.1_G240.1.MK, PAV_SC0000823.1_G160.1.MK, PAV_SC0001046.1_G280.1.MK, PAV_SC0001392.1_G330.1.MK, PAV_SC0002319.1_G100.1.MK, PAV_SC0000481.1_G240.1.MK, PAV_SC0004109.1_G010.1.MK
4. NADP+ [out] + H+ [out] + 2 reduced ferredoxin [iron-sulfur] cluster [out] <=> 2 oxidized ferredoxin [iron-sulfur] cluster [out] + NADPH [out] (EC 1.18.1.2; 1.18.1.2-RXN)
   enzyme: ferredoxin-NADP+ reductase, encoded by PAV_SC0000044.1_G440.1.MK

Genes (24): PAV_SC0000069.1_G190.1.MK, PAV_SC0009857.1_G030.1.MK, PPD6, PAV_SC0000108.1_G020.1.MK, PAV_SC0000108.1_G030.1.MK, PAV_SC0000129.1_G660.1.MK, PAV_SC0000144.1_G090.1.MK, PAV_SC0001236.1_G190.1.MK, PAV_SC0001258.1_G270.1.MK, PQL3, PNSL3, PAV_SC0000454.1_G180.1.MK, PAV_SC0000600.1_G520.1.MK, PAV_SC0001862.1_G230.1.MK, PAV_SC0002360.1_G860.1.MK, PSAL, PSAN, PSAF, PAV_SC0001046.1_G280.1.MK, PSAG, PAV_SC0002319.1_G100.1.MK, PAV_SC0000481.1_G240.1.MK, PSAO, FNR1
